Pathway: Naphthalene degradation - Roseinatronobacter bogoriensis subsp. barguzinensis
KEGG pathway rbg00626
Organism: Roseinatronobacter bogoriensis subsp. barguzinensis (Prokaryotes > Bacteria > Alphaproteobacteria > Roseinatronobacter)
Projected from a reference pathway through KEGG orthologs, so not all of it need apply to this organism.
Class: Metabolism > Xenobiotics biodegradation and metabolism

Reactions:
  1-Hydroxymethylnaphthalene => 1-Naphthaldehyde. 1-Hydroxymethylnaphthalene + NAD+ <=> 1-Naphthaldehyde + NADH + H+ (R06917, EC 1.1.1.1). Catalysed by S-(hydroxymethyl)glutathione dehydrogenase / alcohol dehydrogenase: BG454_14475.
  (2-Naphthyl)methanol => 2-Naphthaldehyde. (2-Naphthyl)methanol + NAD+ <=> 2-Naphthaldehyde + NADH + H+ (R06927, EC 1.1.1.1). Catalysed by S-(hydroxymethyl)glutathione dehydrogenase / alcohol dehydrogenase: BG454_14475.
